Organism: Eutrema salsugineum
Source: PlantRegMap (part 4 of 4)
Method: promoter scan with the factor's binding motif, no further support

Genes with the motif in their promoter, continued:
Thhalv10022039m.g, Thhalv10022041m.g, Thhalv10022048m.g, Thhalv10022053m.g, Thhalv10022070m.g, Thhalv10022071m.g, Thhalv10022087m.g, Thhalv10022093m.g, Thhalv10022101m.g, Thhalv10022102m.g, Thhalv10022104m.g, Thhalv10022109m.g, Thhalv10022113m.g, Thhalv10022114m.g, Thhalv10022116m.g, Thhalv10022123m.g, Thhalv10022126m.g, Thhalv10022130m.g, Thhalv10022131m.g, Thhalv10022132m.g, Thhalv10022134m.g, Thhalv10022137m.g, Thhalv10022138m.g, Thhalv10022144m.g, Thhalv10022152m.g,
Thhalv10022153m.g, Thhalv10022161m.g, Thhalv10022162m.g, Thhalv10022163m.g, Thhalv10022168m.g, Thhalv10022174m.g, Thhalv10022181m.g, Thhalv10022187m.g, Thhalv10022190m.g, Thhalv10022196m.g, Thhalv10022200m.g, Thhalv10022206m.g, Thhalv10022209m.g, Thhalv10022210m.g, Thhalv10022211m.g, Thhalv10022216m.g, Thhalv10022225m.g, Thhalv10022231m.g, Thhalv10022232m.g, Thhalv10022233m.g, Thhalv10022235m.g, Thhalv10022238m.g, Thhalv10022242m.g, Thhalv10022243m.g, Thhalv10022249m.g,
Thhalv10022250m.g, Thhalv10022255m.g, Thhalv10022260m.g, Thhalv10022263m.g, Thhalv10022269m.g, Thhalv10022272m.g, Thhalv10022277m.g, Thhalv10022289m.g, Thhalv10022294m.g, Thhalv10022296m.g, Thhalv10022298m.g, Thhalv10022303m.g, Thhalv10022305m.g, Thhalv10022307m.g, Thhalv10022313m.g, Thhalv10022314m.g, Thhalv10022337m.g, Thhalv10022339m.g, Thhalv10022347m.g, Thhalv10022364m.g, Thhalv10022371m.g, Thhalv10022373m.g, Thhalv10022379m.g, Thhalv10022381m.g, Thhalv10022384m.g,
Thhalv10022393m.g, Thhalv10022405m.g, Thhalv10022411m.g, Thhalv10022413m.g, Thhalv10022414m.g, Thhalv10022417m.g, Thhalv10022421m.g, Thhalv10022429m.g, Thhalv10022441m.g, Thhalv10022442m.g, Thhalv10022451m.g, Thhalv10022462m.g, Thhalv10022464m.g, Thhalv10022485m.g, Thhalv10022503m.g, Thhalv10022504m.g, Thhalv10022505m.g, Thhalv10022506m.g, Thhalv10022510m.g, Thhalv10022515m.g, Thhalv10022521m.g, Thhalv10022525m.g, Thhalv10022540m.g, Thhalv10022545m.g, Thhalv10022549m.g,
Thhalv10022555m.g, Thhalv10022561m.g, Thhalv10022563m.g, Thhalv10022565m.g, Thhalv10022566m.g, Thhalv10022573m.g, Thhalv10022581m.g, Thhalv10022593m.g, Thhalv10022600m.g, Thhalv10022608m.g, Thhalv10022609m.g, Thhalv10022615m.g, Thhalv10022616m.g, Thhalv10022620m.g, Thhalv10022628m.g, Thhalv10022637m.g, Thhalv10022639m.g, Thhalv10022659m.g, Thhalv10022665m.g, Thhalv10022673m.g, Thhalv10022679m.g, Thhalv10022682m.g, Thhalv10022687m.g, Thhalv10022688m.g, Thhalv10022691m.g,
Thhalv10022697m.g, Thhalv10022700m.g, Thhalv10022701m.g, Thhalv10022708m.g, Thhalv10022711m.g, Thhalv10022713m.g, Thhalv10022714m.g, Thhalv10022722m.g, Thhalv10022727m.g, Thhalv10022745m.g, Thhalv10022749m.g, Thhalv10022750m.g, Thhalv10022756m.g, Thhalv10022774m.g, Thhalv10022776m.g, Thhalv10022777m.g, Thhalv10022780m.g, Thhalv10022783m.g, Thhalv10022788m.g, Thhalv10022794m.g, Thhalv10022796m.g, Thhalv10022799m.g, Thhalv10022822m.g, Thhalv10022825m.g, Thhalv10022832m.g,
Thhalv10022833m.g, Thhalv10022837m.g, Thhalv10022842m.g, Thhalv10022848m.g, Thhalv10022855m.g, Thhalv10022856m.g, Thhalv10022857m.g, Thhalv10022860m.g, Thhalv10022861m.g, Thhalv10022871m.g, Thhalv10022872m.g, Thhalv10022880m.g, Thhalv10022897m.g, Thhalv10022900m.g, Thhalv10022915m.g, Thhalv10022929m.g, Thhalv10022932m.g, Thhalv10022942m.g, Thhalv10022949m.g, Thhalv10022950m.g, Thhalv10022951m.g, Thhalv10022958m.g, Thhalv10022992m.g, Thhalv10022996m.g, Thhalv10022997m.g,
Thhalv10022999m.g, Thhalv10023010m.g, Thhalv10023013m.g, Thhalv10023017m.g, Thhalv10023020m.g, Thhalv10023031m.g, Thhalv10023032m.g, Thhalv10023034m.g, Thhalv10023052m.g, Thhalv10023056m.g, Thhalv10023062m.g, Thhalv10023081m.g, Thhalv10023084m.g, Thhalv10023087m.g, Thhalv10023102m.g, Thhalv10023110m.g, Thhalv10023125m.g, Thhalv10023137m.g, Thhalv10023141m.g, Thhalv10023142m.g, Thhalv10023159m.g, Thhalv10023162m.g, Thhalv10023163m.g, Thhalv10023175m.g, Thhalv10023194m.g,
Thhalv10023205m.g, Thhalv10023206m.g, Thhalv10023220m.g, Thhalv10023227m.g, Thhalv10023230m.g, Thhalv10023231m.g, Thhalv10023233m.g, Thhalv10023236m.g, Thhalv10023238m.g, Thhalv10023240m.g, Thhalv10023243m.g, Thhalv10023248m.g, Thhalv10023250m.g, Thhalv10023253m.g, Thhalv10023257m.g, Thhalv10023258m.g, Thhalv10023259m.g, Thhalv10023261m.g, Thhalv10023264m.g, Thhalv10023274m.g, Thhalv10023280m.g, Thhalv10023282m.g, Thhalv10023284m.g, Thhalv10023288m.g, Thhalv10023296m.g,
Thhalv10023300m.g, Thhalv10023305m.g, Thhalv10023316m.g, Thhalv10023318m.g, Thhalv10023319m.g, Thhalv10023322m.g, Thhalv10023331m.g, Thhalv10023333m.g, Thhalv10023346m.g, Thhalv10023348m.g, Thhalv10023352m.g, Thhalv10023353m.g, Thhalv10023355m.g, Thhalv10023357m.g, Thhalv10023363m.g, Thhalv10023404m.g, Thhalv10023407m.g, Thhalv10023419m.g, Thhalv10023427m.g, Thhalv10023430m.g, Thhalv10023435m.g, Thhalv10023439m.g, Thhalv10023443m.g, Thhalv10023448m.g, Thhalv10023449m.g,
Thhalv10023453m.g, Thhalv10023461m.g, Thhalv10023467m.g, Thhalv10023470m.g, Thhalv10023476m.g, Thhalv10023478m.g, Thhalv10023486m.g, Thhalv10023489m.g, Thhalv10023497m.g, Thhalv10023504m.g, Thhalv10023505m.g, Thhalv10023507m.g, Thhalv10023517m.g, Thhalv10023520m.g, Thhalv10023526m.g, Thhalv10023544m.g, Thhalv10023547m.g, Thhalv10023548m.g, Thhalv10023552m.g, Thhalv10023553m.g, Thhalv10023556m.g, Thhalv10023557m.g, Thhalv10023563m.g, Thhalv10023574m.g, Thhalv10023576m.g,
Thhalv10023578m.g, Thhalv10023587m.g, Thhalv10023590m.g, Thhalv10023594m.g, Thhalv10023595m.g, Thhalv10023596m.g, Thhalv10023609m.g, Thhalv10023612m.g, Thhalv10023613m.g, Thhalv10023617m.g, Thhalv10023618m.g, Thhalv10023626m.g, Thhalv10023628m.g, Thhalv10023630m.g, Thhalv10023638m.g, Thhalv10023639m.g, Thhalv10023655m.g, Thhalv10023658m.g, Thhalv10023660m.g, Thhalv10023668m.g, Thhalv10023669m.g, Thhalv10023672m.g, Thhalv10023673m.g, Thhalv10023683m.g, Thhalv10023689m.g,
Thhalv10023716m.g, Thhalv10023720m.g, Thhalv10023730m.g, Thhalv10023736m.g, Thhalv10023737m.g, Thhalv10023739m.g, Thhalv10023742m.g, Thhalv10023749m.g, Thhalv10023758m.g, Thhalv10023773m.g, Thhalv10023776m.g, Thhalv10023778m.g, Thhalv10023780m.g, Thhalv10023782m.g, Thhalv10023793m.g, Thhalv10023797m.g, Thhalv10023800m.g, Thhalv10023813m.g, Thhalv10023821m.g, Thhalv10023829m.g, Thhalv10023839m.g, Thhalv10023840m.g, Thhalv10023855m.g, Thhalv10023864m.g, Thhalv10023867m.g,
Thhalv10023868m.g, Thhalv10023871m.g, Thhalv10023873m.g, Thhalv10023875m.g, Thhalv10023878m.g, Thhalv10023879m.g, Thhalv10023888m.g, Thhalv10023898m.g, Thhalv10023907m.g, Thhalv10023922m.g, Thhalv10023924m.g, Thhalv10023938m.g, Thhalv10023949m.g, Thhalv10023965m.g, Thhalv10023972m.g, Thhalv10023979m.g, Thhalv10023989m.g, Thhalv10023991m.g, Thhalv10023998m.g, Thhalv10024033m.g, Thhalv10024043m.g, Thhalv10024045m.g, Thhalv10024049m.g, Thhalv10024058m.g, Thhalv10024060m.g,
Thhalv10024063m.g, Thhalv10024076m.g, Thhalv10024082m.g, Thhalv10024084m.g, Thhalv10024089m.g, Thhalv10024101m.g, Thhalv10024119m.g, Thhalv10024124m.g, Thhalv10024133m.g, Thhalv10024134m.g, Thhalv10024151m.g, Thhalv10024153m.g, Thhalv10024160m.g, Thhalv10024167m.g, Thhalv10024175m.g, Thhalv10024177m.g, Thhalv10024191m.g, Thhalv10024193m.g, Thhalv10024196m.g, Thhalv10024203m.g, Thhalv10024210m.g, Thhalv10024230m.g, Thhalv10024234m.g, Thhalv10024249m.g, Thhalv10024252m.g,
Thhalv10024256m.g, Thhalv10024259m.g, Thhalv10024263m.g, Thhalv10024275m.g, Thhalv10024276m.g, Thhalv10024280m.g, Thhalv10024285m.g, Thhalv10024286m.g, Thhalv10024293m.g, Thhalv10024304m.g, Thhalv10024310m.g, Thhalv10024311m.g, Thhalv10024319m.g, Thhalv10024321m.g, Thhalv10024322m.g, Thhalv10024332m.g, Thhalv10024333m.g, Thhalv10024336m.g, Thhalv10024338m.g, Thhalv10024345m.g, Thhalv10024349m.g, Thhalv10024350m.g, Thhalv10024351m.g, Thhalv10024354m.g, Thhalv10024356m.g,
Thhalv10024365m.g, Thhalv10024366m.g, Thhalv10024368m.g, Thhalv10024370m.g, Thhalv10024373m.g, Thhalv10024374m.g, Thhalv10024376m.g, Thhalv10024377m.g, Thhalv10024380m.g, Thhalv10024381m.g, Thhalv10024382m.g, Thhalv10024387m.g, Thhalv10024400m.g, Thhalv10024402m.g, Thhalv10024403m.g, Thhalv10024409m.g, Thhalv10024416m.g, Thhalv10024426m.g, Thhalv10024428m.g, Thhalv10024431m.g, Thhalv10024437m.g, Thhalv10024438m.g, Thhalv10024443m.g, Thhalv10024451m.g, Thhalv10024461m.g,
Thhalv10024464m.g, Thhalv10024466m.g, Thhalv10024467m.g, Thhalv10024469m.g, Thhalv10024471m.g, Thhalv10024473m.g, Thhalv10024474m.g, Thhalv10024477m.g, Thhalv10024496m.g, Thhalv10024498m.g, Thhalv10024509m.g, Thhalv10024519m.g, Thhalv10024525m.g, Thhalv10024527m.g, Thhalv10024529m.g, Thhalv10024531m.g, Thhalv10024538m.g, Thhalv10024561m.g, Thhalv10024567m.g, Thhalv10024572m.g, Thhalv10024573m.g, Thhalv10024584m.g, Thhalv10024589m.g, Thhalv10024594m.g, Thhalv10024599m.g,
Thhalv10024602m.g, Thhalv10024603m.g, Thhalv10024608m.g, Thhalv10024612m.g, Thhalv10024622m.g, Thhalv10024624m.g, Thhalv10024626m.g, Thhalv10024628m.g, Thhalv10024631m.g, Thhalv10024632m.g, Thhalv10024634m.g, Thhalv10024639m.g, Thhalv10024654m.g, Thhalv10024656m.g, Thhalv10024663m.g, Thhalv10024667m.g, Thhalv10024675m.g, Thhalv10024676m.g, Thhalv10024686m.g, Thhalv10024690m.g, Thhalv10024693m.g, Thhalv10024696m.g, Thhalv10024699m.g, Thhalv10024701m.g, Thhalv10024711m.g,
Thhalv10024718m.g, Thhalv10024728m.g, Thhalv10024737m.g, Thhalv10024750m.g, Thhalv10024753m.g, Thhalv10024755m.g, Thhalv10024760m.g, Thhalv10024763m.g, Thhalv10024768m.g, Thhalv10024769m.g, Thhalv10024774m.g, Thhalv10024775m.g, Thhalv10024784m.g, Thhalv10024787m.g, Thhalv10024790m.g, Thhalv10024794m.g, Thhalv10024804m.g, Thhalv10024807m.g, Thhalv10024810m.g, Thhalv10024820m.g, Thhalv10024827m.g, Thhalv10024836m.g, Thhalv10024840m.g, Thhalv10024841m.g, Thhalv10024843m.g,
Thhalv10024847m.g, Thhalv10024855m.g, Thhalv10024857m.g, Thhalv10024867m.g, Thhalv10024881m.g, Thhalv10024889m.g, Thhalv10024894m.g, Thhalv10024895m.g, Thhalv10024905m.g, Thhalv10024908m.g, Thhalv10024914m.g, Thhalv10024915m.g, Thhalv10024919m.g, Thhalv10024922m.g, Thhalv10024929m.g, Thhalv10024930m.g, Thhalv10024933m.g, Thhalv10024940m.g, Thhalv10024943m.g, Thhalv10024961m.g, Thhalv10024963m.g, Thhalv10024965m.g, Thhalv10024967m.g, Thhalv10024972m.g, Thhalv10024978m.g,
Thhalv10024981m.g, Thhalv10024987m.g, Thhalv10024988m.g, Thhalv10024996m.g, Thhalv10025003m.g, Thhalv10025025m.g, Thhalv10025026m.g, Thhalv10025027m.g, Thhalv10025034m.g, Thhalv10025038m.g, Thhalv10025039m.g, Thhalv10025054m.g, Thhalv10025059m.g, Thhalv10025064m.g, Thhalv10025065m.g, Thhalv10025079m.g, Thhalv10025081m.g, Thhalv10025082m.g, Thhalv10025084m.g, Thhalv10025096m.g, Thhalv10025101m.g, Thhalv10025106m.g, Thhalv10025107m.g, Thhalv10025112m.g, Thhalv10025116m.g,
Thhalv10025118m.g, Thhalv10025119m.g, Thhalv10025121m.g, Thhalv10025122m.g, Thhalv10025126m.g, Thhalv10025145m.g, Thhalv10025158m.g, Thhalv10025165m.g, Thhalv10025167m.g, Thhalv10025174m.g, Thhalv10025182m.g, Thhalv10025202m.g, Thhalv10025203m.g, Thhalv10025206m.g, Thhalv10025233m.g, Thhalv10025236m.g, Thhalv10025238m.g, Thhalv10025248m.g, Thhalv10025255m.g, Thhalv10025259m.g, Thhalv10025265m.g, Thhalv10025268m.g, Thhalv10025270m.g, Thhalv10025271m.g, Thhalv10025275m.g,
Thhalv10025278m.g, Thhalv10025300m.g, Thhalv10025301m.g, Thhalv10025302m.g, Thhalv10025304m.g, Thhalv10025319m.g, Thhalv10025322m.g, Thhalv10025323m.g, Thhalv10025332m.g, Thhalv10025333m.g, Thhalv10025339m.g, Thhalv10025343m.g, Thhalv10025348m.g, Thhalv10025350m.g, Thhalv10025351m.g, Thhalv10025364m.g, Thhalv10025367m.g, Thhalv10025371m.g, Thhalv10025374m.g, Thhalv10025379m.g, Thhalv10025383m.g, Thhalv10025384m.g, Thhalv10025389m.g, Thhalv10025390m.g, Thhalv10025392m.g,
Thhalv10025393m.g, Thhalv10025402m.g, Thhalv10025404m.g, Thhalv10025424m.g, Thhalv10025427m.g, Thhalv10025430m.g, Thhalv10025434m.g, Thhalv10025438m.g, Thhalv10025441m.g, Thhalv10025445m.g, Thhalv10025454m.g, Thhalv10025457m.g, Thhalv10025458m.g, Thhalv10025463m.g, Thhalv10025468m.g, Thhalv10025470m.g, Thhalv10025484m.g, Thhalv10025486m.g, Thhalv10025492m.g, Thhalv10025497m.g, Thhalv10025502m.g, Thhalv10025508m.g, Thhalv10025517m.g, Thhalv10025523m.g, Thhalv10025533m.g,
Thhalv10025539m.g, Thhalv10025546m.g, Thhalv10025550m.g, Thhalv10025553m.g, Thhalv10025560m.g, Thhalv10025563m.g, Thhalv10025564m.g, Thhalv10025572m.g, Thhalv10025574m.g, Thhalv10025576m.g, Thhalv10025582m.g, Thhalv10025590m.g, Thhalv10025591m.g, Thhalv10025593m.g, Thhalv10025595m.g, Thhalv10025607m.g, Thhalv10025609m.g, Thhalv10025611m.g, Thhalv10025622m.g, Thhalv10025630m.g, Thhalv10025634m.g, Thhalv10025641m.g, Thhalv10025667m.g, Thhalv10025668m.g, Thhalv10025671m.g,
Thhalv10025674m.g, Thhalv10025679m.g, Thhalv10025693m.g, Thhalv10025704m.g, Thhalv10025707m.g, Thhalv10025715m.g, Thhalv10025730m.g, Thhalv10025732m.g, Thhalv10025733m.g, Thhalv10025735m.g, Thhalv10025744m.g, Thhalv10025755m.g, Thhalv10025758m.g, Thhalv10025760m.g, Thhalv10025762m.g, Thhalv10025766m.g, Thhalv10025772m.g, Thhalv10025773m.g, Thhalv10025775m.g, Thhalv10025779m.g, Thhalv10025784m.g, Thhalv10025785m.g, Thhalv10025788m.g, Thhalv10025792m.g, Thhalv10025796m.g,
Thhalv10025799m.g, Thhalv10025801m.g, Thhalv10025802m.g, Thhalv10025817m.g, Thhalv10025820m.g, Thhalv10025822m.g, Thhalv10025824m.g, Thhalv10025829m.g, Thhalv10025835m.g, Thhalv10025841m.g, Thhalv10025847m.g, Thhalv10025856m.g, Thhalv10025858m.g, Thhalv10025872m.g, Thhalv10025877m.g, Thhalv10025880m.g, Thhalv10025890m.g, Thhalv10025896m.g, Thhalv10025901m.g, Thhalv10025902m.g, Thhalv10025906m.g, Thhalv10025910m.g, Thhalv10025913m.g, Thhalv10025915m.g, Thhalv10025919m.g,
Thhalv10025920m.g, Thhalv10025938m.g, Thhalv10025946m.g, Thhalv10025952m.g, Thhalv10025969m.g, Thhalv10025971m.g, Thhalv10025976m.g, Thhalv10025983m.g, Thhalv10025985m.g, Thhalv10025987m.g, Thhalv10025989m.g, Thhalv10025996m.g, Thhalv10025998m.g, Thhalv10026005m.g, Thhalv10026006m.g, Thhalv10026007m.g, Thhalv10026011m.g, Thhalv10026012m.g, Thhalv10026023m.g, Thhalv10026033m.g, Thhalv10026038m.g, Thhalv10026045m.g, Thhalv10026048m.g, Thhalv10026058m.g, Thhalv10026059m.g,
Thhalv10026064m.g, Thhalv10026070m.g, Thhalv10026073m.g, Thhalv10026081m.g, Thhalv10026083m.g, Thhalv10026088m.g, Thhalv10026089m.g, Thhalv10026096m.g, Thhalv10026108m.g, Thhalv10026111m.g, Thhalv10026114m.g, Thhalv10026116m.g, Thhalv10026122m.g, Thhalv10026125m.g, Thhalv10026132m.g, Thhalv10026137m.g, Thhalv10026143m.g, Thhalv10026144m.g, Thhalv10026162m.g, Thhalv10026165m.g, Thhalv10026170m.g, Thhalv10026172m.g, Thhalv10026182m.g, Thhalv10026185m.g, Thhalv10026191m.g,
Thhalv10026193m.g, Thhalv10026205m.g, Thhalv10026211m.g, Thhalv10026212m.g, Thhalv10026225m.g, Thhalv10026227m.g, Thhalv10026240m.g, Thhalv10026248m.g, Thhalv10026253m.g, Thhalv10026262m.g, Thhalv10026263m.g, Thhalv10026264m.g, Thhalv10026266m.g, Thhalv10026267m.g, Thhalv10026278m.g, Thhalv10026281m.g, Thhalv10026283m.g, Thhalv10026291m.g, Thhalv10026292m.g, Thhalv10026294m.g, Thhalv10026301m.g, Thhalv10026304m.g, Thhalv10026307m.g, Thhalv10026312m.g, Thhalv10026316m.g,
Thhalv10026320m.g, Thhalv10026321m.g, Thhalv10026322m.g, Thhalv10026334m.g, Thhalv10026342m.g, Thhalv10026343m.g, Thhalv10026344m.g, Thhalv10026349m.g, Thhalv10026353m.g, Thhalv10026355m.g, Thhalv10026368m.g, Thhalv10026370m.g, Thhalv10026371m.g, Thhalv10026372m.g, Thhalv10026380m.g, Thhalv10026382m.g, Thhalv10026392m.g, Thhalv10026401m.g, Thhalv10026412m.g, Thhalv10026417m.g, Thhalv10026420m.g, Thhalv10026428m.g, Thhalv10026439m.g, Thhalv10026455m.g, Thhalv10026461m.g,
Thhalv10026466m.g, Thhalv10026467m.g, Thhalv10026471m.g, Thhalv10026477m.g, Thhalv10026478m.g, Thhalv10026484m.g, Thhalv10026485m.g, Thhalv10026492m.g, Thhalv10026499m.g, Thhalv10026502m.g, Thhalv10026505m.g, Thhalv10026512m.g, Thhalv10026517m.g, Thhalv10026520m.g, Thhalv10026522m.g, Thhalv10026535m.g, Thhalv10026551m.g, Thhalv10026553m.g, Thhalv10026565m.g, Thhalv10026570m.g, Thhalv10026571m.g, Thhalv10026579m.g, Thhalv10026582m.g, Thhalv10026589m.g, Thhalv10026592m.g,
Thhalv10026595m.g, Thhalv10026598m.g, Thhalv10026599m.g, Thhalv10026604m.g, Thhalv10026611m.g, Thhalv10026616m.g, Thhalv10026648m.g, Thhalv10026649m.g, Thhalv10026653m.g, Thhalv10026656m.g, Thhalv10026657m.g, Thhalv10026665m.g, Thhalv10026671m.g, Thhalv10026682m.g, Thhalv10026688m.g, Thhalv10026694m.g, Thhalv10026697m.g, Thhalv10026705m.g, Thhalv10026709m.g, Thhalv10026720m.g, Thhalv10026731m.g, Thhalv10026742m.g, Thhalv10026757m.g, Thhalv10026774m.g, Thhalv10026775m.g,
Thhalv10026790m.g, Thhalv10026794m.g, Thhalv10026804m.g, Thhalv10026805m.g, Thhalv10026811m.g, Thhalv10026820m.g, Thhalv10026821m.g, Thhalv10026823m.g, Thhalv10026841m.g, Thhalv10026847m.g, Thhalv10026853m.g, Thhalv10026860m.g, Thhalv10026862m.g, Thhalv10026883m.g, Thhalv10026895m.g, Thhalv10026899m.g, Thhalv10026906m.g, Thhalv10026911m.g, Thhalv10026914m.g, Thhalv10026924m.g, Thhalv10026934m.g, Thhalv10026936m.g, Thhalv10026942m.g, Thhalv10026950m.g, Thhalv10026951m.g,
Thhalv10026954m.g, Thhalv10026957m.g, Thhalv10026962m.g, Thhalv10026966m.g, Thhalv10026969m.g, Thhalv10026974m.g, Thhalv10026984m.g, Thhalv10026991m.g, Thhalv10026999m.g, Thhalv10027004m.g, Thhalv10027005m.g, Thhalv10027006m.g, Thhalv10027010m.g, Thhalv10027018m.g, Thhalv10027024m.g, Thhalv10027034m.g, Thhalv10027037m.g, Thhalv10027038m.g, Thhalv10027045m.g, Thhalv10027046m.g, Thhalv10027049m.g, Thhalv10027052m.g, Thhalv10027054m.g, Thhalv10027074m.g, Thhalv10027087m.g,
Thhalv10027095m.g, Thhalv10027098m.g, Thhalv10027102m.g, Thhalv10027112m.g, Thhalv10027119m.g, Thhalv10027120m.g, Thhalv10027126m.g, Thhalv10027135m.g, Thhalv10027153m.g, Thhalv10027162m.g, Thhalv10027169m.g, Thhalv10027173m.g, Thhalv10027183m.g, Thhalv10027190m.g, Thhalv10027195m.g, Thhalv10027196m.g, Thhalv10027201m.g, Thhalv10027206m.g, Thhalv10027217m.g, Thhalv10027220m.g, Thhalv10027223m.g, Thhalv10027234m.g, Thhalv10027237m.g, Thhalv10027238m.g, Thhalv10027241m.g,
Thhalv10027245m.g, Thhalv10027246m.g, Thhalv10027249m.g, Thhalv10027252m.g, Thhalv10027254m.g, Thhalv10027256m.g, Thhalv10027257m.g, Thhalv10027262m.g, Thhalv10027270m.g, Thhalv10027274m.g, Thhalv10027275m.g, Thhalv10027279m.g, Thhalv10027280m.g, Thhalv10027281m.g, Thhalv10027282m.g, Thhalv10027293m.g, Thhalv10027302m.g, Thhalv10027305m.g, Thhalv10027311m.g, Thhalv10027322m.g, Thhalv10027326m.g, Thhalv10027330m.g, Thhalv10027333m.g, Thhalv10027335m.g, Thhalv10027339m.g,
Thhalv10027366m.g, Thhalv10027368m.g, Thhalv10027369m.g, Thhalv10027372m.g, Thhalv10027376m.g, Thhalv10027381m.g, Thhalv10027387m.g, Thhalv10027401m.g, Thhalv10027403m.g, Thhalv10027405m.g, Thhalv10027418m.g, Thhalv10027420m.g, Thhalv10027421m.g, Thhalv10027427m.g, Thhalv10027436m.g, Thhalv10027437m.g, Thhalv10027443m.g, Thhalv10027452m.g, Thhalv10027453m.g, Thhalv10027465m.g, Thhalv10027468m.g, Thhalv10027469m.g, Thhalv10027471m.g, Thhalv10027472m.g, Thhalv10027473m.g,
Thhalv10027478m.g, Thhalv10027479m.g, Thhalv10027480m.g, Thhalv10027484m.g, Thhalv10027491m.g, Thhalv10027496m.g, Thhalv10027516m.g, Thhalv10027518m.g, Thhalv10027526m.g, Thhalv10027532m.g, Thhalv10027535m.g, Thhalv10027539m.g, Thhalv10027544m.g, Thhalv10027545m.g, Thhalv10027549m.g, Thhalv10027557m.g, Thhalv10027558m.g, Thhalv10027566m.g, Thhalv10027568m.g, Thhalv10027573m.g, Thhalv10027590m.g, Thhalv10027597m.g, Thhalv10027623m.g, Thhalv10027628m.g, Thhalv10027633m.g,
Thhalv10027635m.g, Thhalv10027640m.g, Thhalv10027643m.g, Thhalv10027644m.g, Thhalv10027652m.g, Thhalv10027655m.g, Thhalv10027656m.g, Thhalv10027660m.g, Thhalv10027661m.g, Thhalv10027669m.g, Thhalv10027671m.g, Thhalv10027674m.g, Thhalv10027689m.g, Thhalv10027702m.g, Thhalv10027703m.g, Thhalv10027709m.g, Thhalv10027716m.g, Thhalv10027718m.g, Thhalv10027724m.g, Thhalv10027736m.g, Thhalv10027740m.g, Thhalv10027747m.g, Thhalv10027750m.g, Thhalv10027756m.g, Thhalv10027762m.g,
Thhalv10027767m.g, Thhalv10027771m.g, Thhalv10027775m.g, Thhalv10027782m.g, Thhalv10027784m.g, Thhalv10027785m.g, Thhalv10027786m.g, Thhalv10027809m.g, Thhalv10027810m.g, Thhalv10027818m.g, Thhalv10027824m.g, Thhalv10027832m.g, Thhalv10027834m.g, Thhalv10027845m.g, Thhalv10027846m.g, Thhalv10027847m.g, Thhalv10027863m.g, Thhalv10027865m.g, Thhalv10027866m.g, Thhalv10027878m.g, Thhalv10027892m.g, Thhalv10027898m.g, Thhalv10027911m.g, Thhalv10027926m.g, Thhalv10027929m.g,
Thhalv10027940m.g, Thhalv10027949m.g, Thhalv10027950m.g, Thhalv10027955m.g, Thhalv10027961m.g, Thhalv10027962m.g, Thhalv10027964m.g, Thhalv10027965m.g, Thhalv10027976m.g, Thhalv10027982m.g, Thhalv10027983m.g, Thhalv10027987m.g, Thhalv10027988m.g, Thhalv10027995m.g, Thhalv10027996m.g, Thhalv10027998m.g, Thhalv10028005m.g, Thhalv10028008m.g, Thhalv10028032m.g, Thhalv10028036m.g, Thhalv10028040m.g, Thhalv10028042m.g, Thhalv10028049m.g, Thhalv10028052m.g, Thhalv10028059m.g,
Thhalv10028061m.g, Thhalv10028062m.g, Thhalv10028073m.g, Thhalv10028074m.g, Thhalv10028079m.g, Thhalv10028095m.g, Thhalv10028098m.g, Thhalv10028117m.g, Thhalv10028120m.g, Thhalv10028131m.g, Thhalv10028137m.g, Thhalv10028140m.g, Thhalv10028149m.g, Thhalv10028151m.g, Thhalv10028161m.g, Thhalv10028162m.g, Thhalv10028164m.g, Thhalv10028165m.g, Thhalv10028176m.g, Thhalv10028200m.g, Thhalv10028207m.g, Thhalv10028208m.g, Thhalv10028210m.g, Thhalv10028212m.g, Thhalv10028213m.g,
Thhalv10028222m.g, Thhalv10028231m.g, Thhalv10028242m.g, Thhalv10028248m.g, Thhalv10028249m.g, Thhalv10028250m.g, Thhalv10028253m.g, Thhalv10028254m.g, Thhalv10028259m.g, Thhalv10028267m.g, Thhalv10028271m.g, Thhalv10028277m.g, Thhalv10028291m.g, Thhalv10028293m.g, Thhalv10028294m.g, Thhalv10028299m.g, Thhalv10028300m.g, Thhalv10028309m.g, Thhalv10028312m.g, Thhalv10028326m.g, Thhalv10028328m.g, Thhalv10028332m.g, Thhalv10028333m.g, Thhalv10028336m.g, Thhalv10028343m.g,
Thhalv10028351m.g, Thhalv10028360m.g, Thhalv10028366m.g, Thhalv10028367m.g, Thhalv10028370m.g, Thhalv10028380m.g, Thhalv10028381m.g, Thhalv10028385m.g, Thhalv10028387m.g, Thhalv10028388m.g, Thhalv10028389m.g, Thhalv10028390m.g, Thhalv10028395m.g, Thhalv10028403m.g, Thhalv10028412m.g, Thhalv10028418m.g, Thhalv10028420m.g, Thhalv10028421m.g, Thhalv10028422m.g, Thhalv10028429m.g, Thhalv10028434m.g, Thhalv10028452m.g, Thhalv10028453m.g, Thhalv10028463m.g, Thhalv10028466m.g,
Thhalv10028470m.g, Thhalv10028474m.g, Thhalv10028476m.g, Thhalv10028480m.g, Thhalv10028483m.g, Thhalv10028493m.g, Thhalv10028495m.g, Thhalv10028497m.g, Thhalv10028500m.g, Thhalv10028501m.g, Thhalv10028504m.g, Thhalv10028509m.g, Thhalv10028520m.g, Thhalv10028525m.g, Thhalv10028529m.g, Thhalv10028531m.g, Thhalv10028532m.g, Thhalv10028534m.g, Thhalv10028538m.g, Thhalv10028539m.g, Thhalv10028542m.g, Thhalv10028548m.g, Thhalv10028549m.g, Thhalv10028553m.g, Thhalv10028565m.g,
Thhalv10028577m.g, Thhalv10028578m.g, Thhalv10028582m.g, Thhalv10028588m.g, Thhalv10028593m.g, Thhalv10028594m.g, Thhalv10028604m.g, Thhalv10028607m.g, Thhalv10028610m.g, Thhalv10028611m.g, Thhalv10028616m.g, Thhalv10028618m.g, Thhalv10028623m.g, Thhalv10028629m.g, Thhalv10028630m.g, Thhalv10028640m.g, Thhalv10028642m.g, Thhalv10028653m.g, Thhalv10028656m.g, Thhalv10028664m.g, Thhalv10028667m.g, Thhalv10028679m.g, Thhalv10028688m.g, Thhalv10028699m.g, Thhalv10028700m.g,
Thhalv10028719m.g, Thhalv10028721m.g, Thhalv10028723m.g, Thhalv10028731m.g, Thhalv10028738m.g, Thhalv10028746m.g, Thhalv10028754m.g, Thhalv10028755m.g, Thhalv10028764m.g, Thhalv10028765m.g, Thhalv10028770m.g, Thhalv10028771m.g, Thhalv10028774m.g, Thhalv10028779m.g, Thhalv10028788m.g, Thhalv10028789m.g, Thhalv10028793m.g, Thhalv10028810m.g, Thhalv10028812m.g, Thhalv10028827m.g, Thhalv10028829m.g, Thhalv10028839m.g, Thhalv10028840m.g, Thhalv10028847m.g, Thhalv10028850m.g,
Thhalv10028857m.g, Thhalv10028859m.g, Thhalv10028861m.g, Thhalv10028862m.g, Thhalv10028863m.g, Thhalv10028866m.g, Thhalv10028868m.g, Thhalv10028881m.g, Thhalv10028882m.g, Thhalv10028886m.g, Thhalv10028887m.g, Thhalv10028888m.g, Thhalv10028892m.g, Thhalv10028894m.g, Thhalv10028908m.g, Thhalv10028910m.g, Thhalv10028913m.g, Thhalv10028914m.g, Thhalv10028916m.g, Thhalv10028925m.g, Thhalv10028930m.g, Thhalv10028934m.g, Thhalv10028937m.g, Thhalv10028938m.g, Thhalv10028941m.g,
Thhalv10028948m.g, Thhalv10028949m.g, Thhalv10028966m.g, Thhalv10028985m.g, Thhalv10028998m.g, Thhalv10029006m.g, Thhalv10029012m.g, Thhalv10029013m.g, Thhalv10029015m.g, Thhalv10029049m.g, Thhalv10029058m.g, Thhalv10029064m.g, Thhalv10029077m.g, Thhalv10029078m.g, Thhalv10029081m.g, Thhalv10029089m.g, Thhalv10029093m.g, Thhalv10029101m.g, Thhalv10029108m.g, Thhalv10029113m.g, Thhalv10029115m.g, Thhalv10029123m.g, Thhalv10029132m.g, Thhalv10029140m.g, Thhalv10029146m.g,
Thhalv10029152m.g, Thhalv10029155m.g, Thhalv10029161m.g, Thhalv10029163m.g, Thhalv10029173m.g, Thhalv10029174m.g, Thhalv10029199m.g, Thhalv10029210m.g, Thhalv10029220m.g, Thhalv10029230m.g, Thhalv10029235m.g, Thhalv10029236m.g, Thhalv10029239m.g, Thhalv10029249m.g, Thhalv10029251m.g, Thhalv10029260m.g, Thhalv10029282m.g, Thhalv10029300m.g, Thhalv10029311m.g, Thhalv10029315m.g, Thhalv10029326m.g, Thhalv10029341m.g, Thhalv10029345m.g, Thhalv10029347m.g, Thhalv10029351m.g,
Thhalv10029353m.g, Thhalv10029358m.g, Thhalv10029361m.g, Thhalv10029365m.g, Thhalv10029369m.g, Thhalv10029374m.g, Thhalv10029375m.g, Thhalv10029379m.g, Thhalv10029380m.g, Thhalv10029392m.g, Thhalv10029396m.g, Thhalv10029400m.g, Thhalv10029405m.g, Thhalv10029415m.g, Thhalv10029416m.g, Thhalv10029417m.g, Thhalv10029420m.g, Thhalv10029423m.g, Thhalv10029424m.g, Thhalv10029430m.g, Thhalv10029435m.g, Thhalv10029452m.g, Thhalv10029460m.g, Thhalv10029469m.g, Thhalv10029475m.g,
Thhalv10029484m.g, Thhalv10029488m.g, Thhalv10029489m.g, Thhalv10029493m.g, Thhalv10029502m.g, Thhalv10029507m.g, Thhalv10029508m.g, Thhalv10029509m.g, Thhalv10029523m.g, Thhalv10029530m.g, Thhalv10029535m.g

Regulon: Thhalv10014056m.g targets
